Tetrahydrofolate interconversion in Vibrio ouci

Class: One-carbon metabolism. Proteins placed by automatic annotation (unreviewed entries).

Member: glycine hydroxymethyltransferase (EC 2.1.2.1). Genes: glyA (ELS82_20205, A0A4Y8WAG3), glyA (ELS82_20775, A0A4Y8WAW1)
  (6R)-5,10-methylene-5,6,7,8-tetrahydrofolate + glycine + H2O = (6S)-5,6,7,8-tetrahydrofolate + L-serine [RHEA:15481]
Member: methylenetetrahydrofolate reductase (NADH) (EC 1.5.1.54); methylenetetrahydrofolate reductase [NAD(P)H] (EC 1.5.1.20). Genes: ELS82_17280 (A0A4Y8WBY2)
  (6S)-5-methyl-5,6,7,8-tetrahydrofolate + NAD(+) = (6R)-5,10-methylene-5,6,7,8-tetrahydrofolate + NADH + H(+) [RHEA:19821]
Member: formate--tetrahydrofolate ligase (EC 6.3.4.3). Genes: fhs (ELS82_16275, A0A4Y8WDW8)
  (6S)-5,6,7,8-tetrahydrofolate + formate + ATP = (6R)-10-formyltetrahydrofolate + ADP + phosphate [RHEA:20221]
Member: methylenetetrahydrofolate dehydrogenase (NADP(+)) (EC 1.5.1.5); methenyltetrahydrofolate cyclohydrolase (EC 3.5.4.9). Genes: folD (ELS82_09805, A0A4Y8WGJ1)
  (6R)-5,10-methylene-5,6,7,8-tetrahydrofolate + NADP(+) = (6R)-5,10-methenyltetrahydrofolate + NADPH [RHEA:22812]
  (6R)-5,10-methenyltetrahydrofolate + H2O = (6R)-10-formyltetrahydrofolate + H(+) [RHEA:23700]
